# Nutrient uptake > metal homeostasis > iron > chelation-based strategy uptake > phytosiderophore biosynthesis > nicotianamine synthase

Organism: Punica granatum
Source: MapMan bin assignment (PLAZA 5.0)

Genes assigned to this bin (1):
- PGR083G0633

Identifier: 25.4.2.2.1.1
Parent bin: Nutrient uptake > metal homeostasis > iron > chelation-based strategy uptake > phytosiderophore biosynthesis
